# Protein biosynthesis > aminoacyl-tRNA synthetase activities > glutamyl-tRNA-dependent amidotransferase complex > component GatA

Organism: Physcomitrium patens
Source: MapMan bin assignment (PLAZA 5.0)

Genes assigned to this bin (3):
- LOC112278367 (glutamyl-tRNA(Gln) amidotransferase subunit A, chloroplastic/mitochondrial)
- LOC112293300 (glutamyl-tRNA(Gln) amidotransferase subunit A, chloroplastic/mitochondrial)
- Pp3s32_288

Identifier: 17.2.8.1
Parent bin: Protein biosynthesis > aminoacyl-tRNA synthetase activities > glutamyl-tRNA-dependent amidotransferase complex
